rRNA processing

Organism: Schizosaccharomyces pombe
Source: Reactome R-SPO-72312; GO: rRNA processing (GO:0006364)

Inferred computationally, by protein orthology, from the curated human pathway; names of forms and residue numbers follow that pathway's proteins.

PMID: 24490730, 11862453, 20174677, 25346433, 21956940, 15193314, 25590339, 19917616

Part of: Metabolism of RNA
Contains the pathways:
- rRNA processing in the nucleus and cytosol

Participating genes (sub-pathways included) (121): SPAC2E1P5.05, SPAC57A7.06, SPAC6C3.09, SPAPB1A10.06c, SPBC13G1.09, SPBC1604.06c, SPBC3B8.09, SPBC3D6.12, SPBC713.04c, SPCC1672.07, SPCC1739.07, bms1, bud23, crb3, csl4, dbp8, ebp2, erb1, fcf1, fib1, grc3, grn1, hhp1, hhp2, imp3, imp4, ipi1, las1, ltv1, mis3, mpp10, mpp6, mra1, mtr3, mtr4, nob1, nop14, nop56, nop58, ppp1, rbp28, rcl1, rio1, rio2, rix1, rok1, rpp1, rpr2, rps001, rps1002, rps101, rps1101, rps1102, rps1201, rps13, rps1401, rps1402, rps1501, rps1502, rps1601, rps1602, rps1701, rps1702, rps1801, rps1802, rps1901, rps2, rps20, rps21, rps2201, rps2202, rps23, rps2302, rps2401, rps2402, rps2501, rps2602, rps27, rps2801, rps2802, rps29, rps3, rps401, rps402, rps403, rps5, rps502, rps602, rps7, rps802, rps901, rrp3, rrp36, rrp4, rrp40, rrp42, rrp43, rrp45, rrp46, rrp5, rrp6, rrp7, ski6, snu13, sof1, tsr1, ulp1, utp10, utp11, utp13, utp15, utp17, utp18, utp20, utp22, utp25, utp4, utp5, utp6, utp7, ytm1